EMBL GEMs Bradyrhizobium lablabi GAS522: Fructose and mannose metabolism
Organism: Bradyrhizobium lablabi GAS522
3 reactions and 4 genes.
The model file names no subsystems; reactions are grouped by the subsystem or pathway that their identifiers have in BiGG, VMH, KEGG or MetaCyc, so a group may be only a fragment of its pathway.

1. D Fructose 1 phosphate D glyceraldehyde 3 phosphate lyase, EC 4.1.2.13
   D-Fructose 1-phosphate ⇌ Dihydroxyacetone phosphate + D-Glyceraldehyde  (cytosol)
   Genes: WP_074830813.1

2. Mannose 1 phosphate guanylyltransferase, EC 2.7.7.13
   GTP + H+ + D-Mannose 1-phosphate → GDP-D-mannose + Diphosphate  (cytosol)
   Genes: WP_074820838.1 or WP_074827254.1

3. D sorbitol dehydrogenase  D fructose producing, EC 1.1.1.15
   NAD+ + D-Sorbitol → D-Fructose + H+ + NADH  (cytosol)
   Genes: WP_074816448.1